Urea degradation in Pleomorphomonas diazotrophica

Class: Nitrogen metabolism. Proteins placed by automatic annotation (unreviewed entries).

Sub-pathway: CO(2) and NH(3) from urea (urease route)
Step 1 of 1: urease (EC 3.5.1.5). Genes: ureA (CXZ10_16470, A0A1I4RU16), ureC (CXZ10_16485, A0A1I4RUC1), ureB (CXZ10_16480, A0A1I4RUP0)
  urea + 2 H2O + H(+) = hydrogencarbonate + 2 NH4(+) [RHEA:20557]
